Lipopolysaccharide biosynthesis in Francisella noatunensis subsp. orientalis (strain Toba 04)
Subsystem of Path2Models BMID000000142311, a genome-scale metabolic model of Francisella noatunensis subsp. orientalis (strain Toba 04). It holds 10 reactions and 12 genes.
The model assigns no subsystems; reactions are grouped by the KEGG pathway of their KEGG reaction, so a group may be only a fragment of its pathway. Arrows are two-way because the pipeline did not curate directions.

- H(+) + diphosphate(3-) + CMP-3-deoxy-D-manno-octulosonate <-> CTP(3-) + 3-deoxy-D-manno-octulosonate in the intracellular. CTP:3-deoxy-D-manno-octulosonate cytidylyltransferase (EC 2.7.7.38), encoded by OOM_1425.
- phosphate + 3-deoxy-D-manno-octulosonate <-> 8-phosphonato-3-deoxy-D-manno-oct-2-ulosonate(3-) + H2O in the intracellular. 3-Deoxy-D-manno-octulosonate-8-phosphate 8-phosphohydrolase (EC 3.1.3.45), encoded by OOM_0960.
- D-arabinose 5-phosphate + H2O + phosphoenolpyruvate <-> 8-phosphonato-3-deoxy-D-manno-oct-2-ulosonate(3-) + phosphate in the intracellular. phosphoenolpyruvate:D-arabinose-5-phosphate C-(1-carboxyvinyl)transferase (phosphate-hydrolysing, 2-carboxy-2-oxoethyl-forming) (EC 2.5.1.55, 4.1.2.16), encoded by OOM_1188.
- H(+) + lipid IVA(4-) + ADP <-> lipid A disaccharide + ATP in the intracellular. ATP:2,3,2',3'-tetrakis(3-hydroxytetradecanoyl)-D-glucosaminyl-beta-D-1,6-glucosaminyl-alpha-phosphate 4-O'-phosphotransferase (EC 2.7.1.130), encoded by OOM_0603.
- H(+) + lipid A disaccharide + UDP <-> UDP-2,3-bis(3-hydroxytetradecanoyl)-D-glucosamine(2-) + lipid X(2-) in the intracellular. UDP-2,3-bis(3-hydroxytetradecanoyl)glucosamine:2,3-bis-(3-hydroxytetradecanoyl)-alpha-D-glucosaminyl-1-phosphate 2,3-bis(3-hydroxytetradecanoyl)-glucosaminyltransferase (EC 2.4.1.182), encoded by OOM_0747.
- 2 H(+) + lipid X(2-) + UMP(2-) <-> UDP-2,3-bis(3-hydroxytetradecanoyl)-D-glucosamine(2-) + H2O in the intracellular. UDP-2,3-bis[(3R)-3-hydroxymyristoyl]-alpha-D-glucosamine 2,3-bis[(3R)-3-hydroxymyristoyl]-beta-D-glucosaminyl 1-phosphate phosphohydrolase (EC 3.6.1.54), encoded by OOM_1099.
- UDP-2,3-bis(3-hydroxytetradecanoyl)-D-glucosamine(2-) + holo-[acyl-carrier protein] <-> (3R)-3-Hydroxytetradecanoyl-[acyl-carrier protein] + UDP-3-O-[(3R)-3-hydroxytetradecanoyl]-D-glucosamine(1-) in the intracellular. (3R)-3-hydroxymyristoyl-[acyl-carrier protein]:UDP-3-O-[(3R)-3-hydroxymyristoyl]-alpha-D-glucosamine N-acetyltransferase (EC 2.3.1.191), encoded by OOM_0744 or OOM_0790.
- UDP-3-O-[(3R)-3-hydroxytetradecanoyl]-N-acetyl-alpha-D-glucosamine + holo-[acyl-carrier protein] <-> (3R)-3-Hydroxytetradecanoyl-[acyl-carrier protein] + UDP-N-acetyl-alpha-D-glucosamine(2-) in the intracellular. (R)-3-Hydroxytetradecanoly-[acyl-carrier-protein]:UDP-N-acetyl-glucosamine 3-O-(3-hydroxytetradecanoyl)transferase (EC 2.3.1.129), encoded by OOM_0746.
- H2O + UDP-3-O-[(3R)-3-hydroxytetradecanoyl]-N-acetyl-alpha-D-glucosamine <-> UDP-3-O-[(3R)-3-hydroxytetradecanoyl]-D-glucosamine(1-) + acetate in the intracellular. UDP-3-O-[(3R)-3-hydroxymyristoyl]-N-acetylglucosamine amidohydrolase (EC 3.5.1.108), encoded by OOM_0143.
- (KDO)2-(lauroyl)-lipid IVA + holo-[acyl-carrier protein] <-> a dodecanoyl-[acp] + (KDO)2-lipid IVA in the intracellular. R05146 (EC 2.3.1.-), encoded by OOM_0046 or OOM_0047.

Genes: OOM_1425, OOM_0960, OOM_0603, OOM_0747, OOM_0046, OOM_0047, OOM_1099, OOM_1188, OOM_0744, OOM_0790, OOM_0143, OOM_0746